Tetrahydrofolate biosynthesis in Nocardioides pocheonensis

Class: Cofactor biosynthesis. Proteins placed by automatic annotation (unreviewed entries).

Sub-pathway: 2-amino-4-hydroxy-6-hydroxymethyl-7,8-dihydropteridine diphosphate from 7,8-dihydroneopterin triphosphate
Step 3 of 4: dihydroneopterin aldolase (EC 4.1.2.25). Genes: folB (EFL26_04315, A0A3N0GWA9)
  7,8-dihydroneopterin = 6-hydroxymethyl-7,8-dihydropterin + glycolaldehyde [RHEA:10540]
Step 4 of 4: 2-amino-4-hydroxy-6-hydroxymethyldihydropteridine diphosphokinase (EC 2.7.6.3). Genes: folK (EFL26_04310, A0A3N0GWA3)
  6-hydroxymethyl-7,8-dihydropterin + ATP = (7,8-dihydropterin-6-yl)methyl diphosphate + AMP + H(+) [RHEA:11412]

Sub-pathway: 5,6,7,8-tetrahydrofolate from 7,8-dihydrofolate
Step 1 of 1: dihydrofolate reductase (EC 1.5.1.3). Genes: EFL26_06920 (A0A3N0GUP3)
  (6S)-5,6,7,8-tetrahydrofolate + NADP(+) = 7,8-dihydrofolate + NADPH + H(+) [RHEA:15009]

Not placed at a step:
Other members. Genes: folP (EFL26_05745, A0A3N0GV27)
